Selenocysteinyl-tRNA(Sec) biosynthesis in Sphaerulina musiva SO2202

Class: Aminoacyl-tRNA biosynthesis. Proteins placed by automatic annotation (unreviewed entries).

Other members. Genes: SEPMUDRAFT_115947 (M3D952), SEPMUDRAFT_108519 (N1QKC4)
